Organism: Cenchrus purpureus
Source: MapMan bin assignment (PLAZA 5.0)

Genes assigned to this bin (39):
GWHGAORA000013, GWHGAORA000074, GWHGAORA000179, GWHGAORA002879, GWHGAORA014621, GWHGAORA015950, GWHGAORA015971, GWHGAORA016799, GWHGAORA016806, GWHGAORA020882, GWHGAORA021239, GWHGAORA021268, GWHGAORA022659, GWHGAORA023575, GWHGAORA025947, GWHGAORA026102, GWHGAORA026356, GWHGAORA027270, GWHGAORA031627, GWHGAORA033118, GWHGAORA034370, GWHGAORA034371, GWHGAORA034641, GWHGAORA035102, GWHGAORA037853,
GWHGAORA040572, GWHGAORA041854, GWHGAORA043262, GWHGAORA043307, GWHGAORA044773, GWHGAORA053100, GWHGAORA054132, GWHGAORA054284, GWHGAORA061955, GWHGAORA061983, GWHGAORA063245, GWHGAORA063266, GWHGAORA063528, GWHGAORA065113

MapMan bin: Cytoskeleton organisation > microtubular network > Kinesin microtubule-based motor protein activities > motor protein (Kinesin-14)
Identifier: 20.1.3.12
Parent bin: Cytoskeleton organisation > microtubular network > Kinesin microtubule-based motor protein activities
